Streptomycin biosynthesis - Streptantibioticus cattleyicolor NRRL 8057 = DSM 46488
KEGG pathway scy00521
Organism: Streptantibioticus cattleyicolor NRRL 8057 = DSM 46488 (Prokaryotes > Bacteria > Actinomycetota > Streptantibioticus)
The steps and any description are KEGG's general ones. This genome's genes are matched to them by orthology.
Class: Metabolism > Biosynthesis of other secondary metabolites

Streptomycin is an aminocyclitol-aminoglycoside antibiotic produced by Streptomyces griseus. Streptomycin consists of aminocyclitol (streptidine), 6-deoxyhexose (streptose), and N-methyl-L-glucosamine moieties, which are formed by independent biosynthetic pathways. All of the moieties are derived from D-glucose. The streptidine moiety is synthesized via myo-inositol, which is then oxidized at C-1 and transaminated to give scyllo-inosamine. After phosphorylation, the compound is transamidinated by arginine. The same procedure is repeated at the C-3 position. The streptose moiety is made from D-glucose via a dTDP-glucose pathway. The exact biosynthetic route for the N-methyl-L-glucosamine moiety is unknown, though the biosynthetic gene cluster have been proposed.

## Reactions
dTDP-glucose => dTDP-4-oxo-6-deoxy-D-glucose. dTDP-glucose <=> dTDP-4-oxo-6-deoxy-D-glucose + H2O (R06513, EC 4.2.1.46). Catalysed by dTDP-glucose 4,6-dehydratase: SCATT_24630, SCATT_51310.
Streptomycin 6-phosphate => Streptomycin. Streptomycin 6-phosphate + H2O <=> Streptomycin + Orthophosphate (R02228, EC 3.1.3.39). Catalysed by streptomycin-6-phosphatase: SCATT_57100.
D-Glucose 6-phosphate <=> 1D-myo-Inositol 3-phosphate (R07324, EC 5.5.1.4). Catalysed by myo-inositol-1-phosphate synthase: SCATT_31310.
1D-myo-Inositol 3-phosphate => myo-Inositol. 1D-myo-Inositol 3-phosphate + H2O <=> myo-Inositol + Orthophosphate (R01187, EC 3.1.3.25). Catalysed by myo-inositol-1(or 4)-monophosphatase: SCATT_46220, SCATT_p08800.
myo-Inositol => 2,4,6/3,5-Pentahydroxycyclohexanone. myo-Inositol + NAD+ <=> 2,4,6/3,5-Pentahydroxycyclohexanone + NADH + H+ (R01183, EC 1.1.1.18). Catalysed by myo-inositol 2-dehydrogenase / D-chiro-inositol 1-dehydrogenase: SCATT_47880, SCATT_47890.
D-Glucose => D-Glucose 6-phosphate. ATP + D-Glucose <=> ADP + D-Glucose 6-phosphate (R00299, EC 2.7.1.2). Catalysed by glucokinase: SCATT_08100, SCATT_12540, SCATT_24400, SCATT_47990, SCATT_p03160.

## Compounds on the reference map, across all species
D-Glucose; D-Glucose 6-phosphate; D-Glucose 1-phosphate; myo-Inositol; Streptomycin; dTDP-4-dehydro-beta-L-rhamnose; 2,4,6/3,5-Pentahydroxycyclohexanone; dTDP-glucose; Streptidine 6-phosphate; Streptomycin 6-phosphate; 1-Amino-1-deoxy-scyllo-inositol; Dihydrostreptomycin 6-phosphate; 1-Amino-1-deoxy-scyllo-inositol 4-phosphate; 1-Guanidino-1-deoxy-scyllo-inositol 4-phosphate; 1D-1-Guanidino-3-amino-1,3-dideoxy-scyllo-inositol; dTDP-L-rhamnose; dTDP-L-dihydrostreptose; 1D-myo-Inositol 3-phosphate; 1-Guanidino-1-deoxy-scyllo-inositol; 1D-1-Guanidino-1-deoxy-3-dehydro-scyllo-inositol; O-(1->4)-alpha-L-Dihydrostreptosyl-streptidine 6-phosphate; NDP-N-methyl-L-glucosamine; N1-Amidinostreptamine 6-phosphate; dTDP-4-oxo-6-deoxy-D-glucose

## Drugs
Streptomycin (INN)

## Related pathways
Polyketide sugar unit biosynthesis
